Mureine biosynthesis in Leptospirillum ferriphilum ML-04

Genome GCF_000299235.1 (Other_Bacteria); 10 of 11 orthologous groups present.

- MurA, UDP-N-acetylglucosamine enolpyruvyl transferase (COG0766; EC 2.5.1.7): LFML04_RS10850 (WP_014961929.1, 442 aa)
- MurB, UDP-N-acetylmuramate dehydrogenase (COG0812; 1.3.1.98): LFML04_RS04055 (WP_014960585.1, 304 aa)
- MurC, UDP-N-acetylmuramate-alanine ligase (COG0773; EC 6.3.2.8): LFML04_RS04050 (WP_038504792.1, 464 aa)
- MurD, UDP-N-acetylmuramoylalanine-D-glutamate ligase (COG0771; EC 6.3.2.9): LFML04_RS04035 (WP_050995520.1, 468 aa)
- MurE, UDP-N-acetylmuramyl tripeptide synthase (COG0769; EC 6.3.2.13): LFML04_RS04020 (WP_014960577.1, 509 aa)
- MurF, UDP-N-acetylmuramyl pentapeptide synthase (COG0770; EC 6.3.2.10): LFML04_RS04025 (WP_014960578.1, 495 aa)
- Rfe, UDP-N-acetylmuramyl pentapeptide phosphotransferase/UDP-N-acetylglucosamine-1-phosphate transferase (COG0472; EC 2.7.8.13): LFML04_RS04030 (WP_014960579.1, 357 aa)
- MurG, UDP-N-acetylglucosamine:LPS N-acetylglucosamine transferase (COG0707; EC 2.4.1.227): LFML04_RS00460 (WP_014959875.1, 376 aa), LFML04_RS12585 (WP_014960583.1, 371 aa)
- DdlA, D-alanine-D-alanine ligase (COG1181; EC 6.3.2.4): LFML04_RS04060 (WP_014960586.1, 315 aa)
- Alr, Alanine racemase (COG0787; EC 5.1.1.1): LFML04_RS11415 (WP_014962041.1, 406 aa)
Not found in this genome: MurI (COG0796)
